Organism: Desulfomicrobium norvegicum. Proteins placed by automatic annotation (unreviewed entries).

Sub-pathway: N(1)-(5-phospho-D-ribosyl)glycinamide from 5-phospho-alpha-D-ribose 1-diphosphate
Step 1 of 2: amidophosphoribosyltransferase (EC 2.4.2.14). Genes: purF (SAMN05421830_102250, A0A8G2C169)
  5-phospho-beta-D-ribosylamine + L-glutamate + diphosphate = 5-phospho-alpha-D-ribose 1-diphosphate + L-glutamine + H2O [RHEA:14905]
Step 2 of 2: phosphoribosylamine--glycine ligase (EC 6.3.4.13). Genes: purD (SAMN05421830_1178, A0A8G2FFW4)
  5-phospho-beta-D-ribosylamine + glycine + ATP = N(1)-(5-phospho-beta-D-ribosyl)glycinamide + ADP + phosphate + H(+) [RHEA:17453]

Sub-pathway: N(2)-formyl-N(1)-(5-phospho-D-ribosyl)glycinamide from N(1)-(5-phospho-D-ribosyl)glycinamide (10-formyl THF route)
Step 1 of 1: phosphoribosylglycinamide formyltransferase 1 (EC 2.1.2.2). Genes: purN (SAMN05421830_101639, A0A8G2F387)
  N(1)-(5-phospho-beta-D-ribosyl)glycinamide + (6R)-10-formyltetrahydrofolate = N(2)-formyl-N(1)-(5-phospho-beta-D-ribosyl)glycinamide + (6S)-5,6,7,8-tetrahydrofolate + H(+) [RHEA:15053]

Sub-pathway: N(2)-formyl-N(1)-(5-phospho-D-ribosyl)glycinamide from N(1)-(5-phospho-D-ribosyl)glycinamide (formate route)
Step 1 of 1: phosphoribosylglycinamide formyltransferase 2 (EC 6.3.1.21). Genes: purT (SAMN05421830_108110, A0A8G2C3Y9)
  N(1)-(5-phospho-beta-D-ribosyl)glycinamide + formate + ATP = N(2)-formyl-N(1)-(5-phospho-beta-D-ribosyl)glycinamide + ADP + phosphate + H(+) [RHEA:24829]

Sub-pathway: 5-amino-1-(5-phospho-D-ribosyl)imidazole from N(2)-formyl-N(1)-(5-phospho-D-ribosyl)glycinamide
Step 1 of 2: phosphoribosylformylglycinamidine synthase (EC 6.3.5.3). Genes: purL (SAMN05421830_10254, A0A8G2C0T6)
  N(2)-formyl-N(1)-(5-phospho-beta-D-ribosyl)glycinamide + L-glutamine + ATP + H2O = 2-formamido-N(1)-(5-O-phospho-beta-D-ribosyl)acetamidine + L-glutamate + ADP + phosphate + H(+) [RHEA:17129]
Step 2 of 2: phosphoribosylformylglycinamidine cyclo-ligase (EC 6.3.3.1). Genes: purM (SAMN05421830_101722, A0A8G2C0J1)
  2-formamido-N(1)-(5-O-phospho-beta-D-ribosyl)acetamidine + ATP = 5-amino-1-(5-phospho-beta-D-ribosyl)imidazole + ADP + phosphate + H(+) [RHEA:23032]

Sub-pathway: 5-amino-1-(5-phospho-D-ribosyl)imidazole-4-carboxylate from 5-amino-1-(5-phospho-D-ribosyl)imidazole (N5-CAIR route)
Step 1 of 2: 5-(carboxyamino)imidazole ribonucleotide synthase (EC 6.3.4.18). Genes: purK (SAMN05421830_102122, A0A8G2FDA2)
  5-amino-1-(5-phospho-beta-D-ribosyl)imidazole + hydrogencarbonate + ATP = 5-carboxyamino-1-(5-phospho-D-ribosyl)imidazole + ADP + phosphate + 2 H(+) [RHEA:19317]
Step 2 of 2: 5-(carboxyamino)imidazole ribonucleotide mutase (EC 5.4.99.18). Genes: purE (SAMN05421830_102123, A0A8G2F6J0), purE (SAMN05421830_1177, A0A8G2F7A4)
  5-carboxyamino-1-(5-phospho-D-ribosyl)imidazole + H(+) = 5-amino-1-(5-phospho-D-ribosyl)imidazole-4-carboxylate [RHEA:13193]

Sub-pathway: 5-amino-1-(5-phospho-D-ribosyl)imidazole-4-carboxamide from 5-amino-1-(5-phospho-D-ribosyl)imidazole-4-carboxylate
Step 1 of 2: phosphoribosylaminoimidazolesuccinocarboxamide synthase (EC 6.3.2.6). Genes: purC (SAMN05421830_11753, A0A8G2F9C6)
  5-amino-1-(5-phospho-D-ribosyl)imidazole-4-carboxylate + L-aspartate + ATP = (2S)-2-[5-amino-1-(5-phospho-beta-D-ribosyl)imidazole-4-carboxamido]succinate + ADP + phosphate + 2 H(+) [RHEA:22628]
Step 2 of 2: adenylosuccinate lyase (EC 4.3.2.2). Genes: SAMN05421830_102142 (A0A8G2C0Z2)
  N(6)-(1,2-dicarboxyethyl)-AMP = fumarate + AMP [RHEA:16853]
  (2S)-2-[5-amino-1-(5-phospho-beta-D-ribosyl)imidazole-4-carboxamido]succinate = 5-amino-1-(5-phospho-beta-D-ribosyl)imidazole-4-carboxamide + fumarate [RHEA:23920]

Pathway: IMP biosynthesis via de novo pathway (purine metabolism) in Desulfomicrobium norvegicum.
